L-tyrosine biosynthesis in Thermomonas carbonis

Class: Amino-acid biosynthesis. Proteins placed by automatic annotation (unreviewed entries).

Sub-pathway: (4-hydroxyphenyl)pyruvate from prephenate (NAD(+) route)
Step 1 of 1: prephenate dehydrogenase (EC 1.3.1.12). Genes: H9L16_12665 (A0A7G9SNU0)
  prephenate + NAD(+) = 3-(4-hydroxyphenyl)pyruvate + CO2 + NADH [RHEA:13869]
